Organism: Aegilops tauschii
Source: MapMan bin assignment (PLAZA 5.0)

Genes assigned to this bin (1):
- AET1Gv20379400

MapMan bin: Protein translocation > peroxisome > importomer translocation system > receptor monoubiquitination system > ubiquitin ligase component Pex12
Identifier: 23.4.1.3.2
Parent bin: Protein translocation > peroxisome > importomer translocation system > receptor monoubiquitination system
